L-phenylalanine biosynthesis in Methylotuvimicrobium buryatense

Class: Amino-acid biosynthesis. Proteins placed by automatic annotation (unreviewed entries).

Sub-pathway: phenylpyruvate from prephenate
Step 1 of 1: prephenate dehydratase (EC 4.2.1.51); chorismate mutase (EC 5.4.99.5). Genes: pheA (EQU24_14390, A0A4P9UPG1)
  prephenate + H(+) = 3-phenylpyruvate + CO2 + H2O [RHEA:21648]
  chorismate = prephenate [RHEA:13897]
